Organism: Fragaria x ananassa
Source: PlantRegMap (part 1 of 3)
Method: promoter scan with the factor's binding motif, no further support

Genes with the motif in their promoter (2819):
FANhyb_rscf00003380.1.g00002.1 FANhyb_rscf00001333.1.g00002.1 FANhyb_iscf00075970_r.1.g00001.1 FANhyb_icon00015978_a.1.g00001.1 FANhyb_icon00024491_a.1.g00001.1 FANhyb_icon00007940_a.1.g00001.1 FANhyb_icon15585146_o.1.g00001.1 FANhyb_rscf00001432.1.g00001.1 FANhyb_rscf00001966.1.g00003.1 FANhyb_icon00047970_a.1.g00001.1 FANhyb_icon19903599_s.1.g00001.1 FANhyb_icon15070359_s.1.g00001.1 FANhyb_icon00040719_a.1.g00002.1 FANhyb_rscf00000623.1.g00004.1 FANhyb_icon16161287_o.1.g00001.1 FANhyb_rscf00002391.1.g00001.1 FANhyb_rscf00002109.1.g00001.1 FANhyb_icon00060200_a.1.g00002.1 FANhyb_icon00012047_a.1.g00001.1 FANhyb_icon19202479_o.1.g00001.1 FANhyb_icon15052689_s.1.g00001.1 FANhyb_rscf00000511.1.g00004.1 FANhyb_rscf00001455.1.g00003.1 FANhyb_icon00014305_a.1.g00001.1 FANhyb_rscf00005249.1.g00001.1
FANhyb_icon15498764_r.1.g00001.1 FANhyb_icon19870881_s.1.g00001.1 FANhyb_icon18089107_o.1.g00001.1 FANhyb_icon16283687_o.1.g00001.1 FANhyb_rscf00000597.1.g00005.1 FANhyb_icon00001797_a.1.g00001.1 FANhyb_icon13936345_r.1.g00001.1 FANhyb_icon14961197_r.1.g00001.1 FANhyb_icon14741199_r.1.g00001.1 FANhyb_icon00048291_a.1.g00001.1 FANhyb_icon19271457_o.1.g00001.1 FANhyb_icon20565356_s.1.g00001.1 FANhyb_icon20013133_s.1.g00001.1 FANhyb_rscf00000055.1.g00015.1 FANhyb_icon00006815_a.1.g00001.1 FANhyb_icon00012629_a.1.g00001.1 FANhyb_rscf00001133.1.g00005.1 FANhyb_rscf00006169.1.g00001.1 FANhyb_rscf00000094.1.g00019.1 FANhyb_icon17452622_r.1.g00001.1 FANhyb_icon18494985_r.1.g00001.1 FANhyb_rscf00003279.1.g00002.1 FANhyb_rscf00000102.1.g00019.1 FANhyb_rscf00000764.1.g00005.1 FANhyb_icon00045158_a.1.g00001.1
FANhyb_icon20430553_s.1.g00001.1 FANhyb_rscf00001173.1.g00003.1 FANhyb_icon00006006_a.1.g00001.1 FANhyb_icon17156199_s.1.g00001.1 FANhyb_rscf00001483.1.g00002.1 FANhyb_rscf00001200.1.g00004.1 FANhyb_icon17052106_r.1.g00001.1 FANhyb_icon00020105_a.1.g00001.1 FANhyb_icon00001885_a.1.g00001.1 FANhyb_icon00032901_a.1.g00001.1 FANhyb_icon14467987_s.1.g00002.1 FANhyb_icon15569672_r.1.g00001.1 FANhyb_icon00034461_a.1.g00001.1 FANhyb_icon00034386_a.1.g00001.1 FANhyb_icon16245577_s.1.g00002.1 FANhyb_icon19441173_s.1.g00001.1 FANhyb_icon18684713_s.1.g00001.1 FANhyb_rscf00000354.1.g00011.1 FANhyb_icon20001685_s.1.g00001.1 FANhyb_rscf00003542.1.g00001.1 FANhyb_icon16507305_o.1.g00001.1 FANhyb_rscf00007012.1.g00001.1 FANhyb_rscf00000533.1.g00004.1 FANhyb_rscf00003776.1.g00001.1 FANhyb_icon00017111_a.1.g00001.1
FANhyb_icon19458749_s.1.g00001.1 FANhyb_rscf00000524.1.g00005.1 FANhyb_icon20146189_s.1.g00001.1 FANhyb_icon18625403_r.1.g00001.1 FANhyb_icon00021829_a.1.g00001.1 FANhyb_icon00039251_a.1.g00001.1 FANhyb_icon18338931_o.1.g00001.1 FANhyb_icon15243355_o.1.g00001.1 FANhyb_rscf00000519.1.g00004.1 FANhyb_rscf00003157.1.g00002.1 FANhyb_icon00014026_a.1.g00001.1 FANhyb_icon18354513_s.1.g00001.1 FANhyb_icon00038207_a.1.g00001.1 FANhyb_icon00019179_a.1.g00001.1 FANhyb_icon00024891_a.1.g00001.1 FANhyb_icon00000349_a.1.g00001.1 FANhyb_icon00001126_a.1.g00001.1 FANhyb_icon00034860_a.1.g00001.1 FANhyb_rscf00002947.1.g00002.1 FANhyb_icon17413294_r.1.g00001.1 FANhyb_rscf00001095.1.g00004.1 FANhyb_rscf00001555.1.g00001.1 FANhyb_rscf00000454.1.g00004.1 FANhyb_rscf00000168.1.g00010.1 FANhyb_icon19423667_s.1.g00001.1
FANhyb_rscf00005584.1.g00001.1 FANhyb_icon15492400_s.1.g00001.1 FANhyb_rscf00001882.1.g00002.1 FANhyb_rscf00000512.1.g00010.1 FANhyb_rscf00000110.1.g00008.1 FANhyb_icon00010706_a.1.g00001.1 FANhyb_rscf00006560.1.g00001.1 FANhyb_rscf00000242.1.g00003.1 FANhyb_icon19649925_s.1.g00001.1 FANhyb_rscf00007487.1.g00001.1 FANhyb_rscf00000306.1.g00001.1 FANhyb_rscf00000967.1.g00001.1 FANhyb_icon20121253_s.1.g00001.1 FANhyb_rscf00001041.1.g00004.1 FANhyb_icon18980991_s.1.g00001.1 FANhyb_icon20651298_s.1.g00001.1 FANhyb_icon00036842_a.1.g00001.1 FANhyb_icon15768050_r.1.g00001.1 FANhyb_icon00012818_a.1.g00001.1 FANhyb_icon18874735_s.1.g00001.1 FANhyb_rscf00000415.1.g00009.1 FANhyb_rscf00005714.1.g00001.1 FANhyb_icon15797180_o.1.g00001.1 FANhyb_rscf00000113.1.g00007.1 FANhyb_icon15426177_o.1.g00001.1
FANhyb_icon18286403_s.1.g00001.1 FANhyb_icon18221939_o.1.g00001.1 FANhyb_rscf00000907.1.g00004.1 FANhyb_icon20281101_s.1.g00001.1 FANhyb_icon00008268_a.1.g00001.1 FANhyb_rscf00000375.1.g00005.1 FANhyb_icon00007132_a.1.g00001.1 FANhyb_icon15405623_r.1.g00001.1 FANhyb_rscf00000253.1.g00005.1 FANhyb_icon20534208_s.1.g00001.1 FANhyb_rscf00001107.1.g00002.1 FANhyb_rscf00000678.1.g00002.1 FANhyb_icon18764067_r.1.g00001.1 FANhyb_icon00022635_a.1.g00001.1 FANhyb_rscf00000046.1.g00017.1 FANhyb_rscf00002556.1.g00001.1 FANhyb_rscf00006786.1.g00002.1 FANhyb_icon00056046_a.1.g00001.1 FANhyb_icon19905005_s.1.g00001.1 FANhyb_icon00056817_a.1.g00001.1 FANhyb_icon00009662_a.1.g00001.1 FANhyb_icon00013202_a.1.g00001.1 FANhyb_icon00011713_a.1.g00001.1 FANhyb_icon00000377_a.1.g00001.1 FANhyb_icon00063071_a.1.g00001.1
FANhyb_icon00024356_a.1.g00001.1 FANhyb_rscf00001344.1.g00004.1 FANhyb_icon16594369_o.1.g00001.1 FANhyb_icon00016799_a.1.g00001.1 FANhyb_rscf00001604.1.g00001.1 FANhyb_icon19486531_s.1.g00001.1 FANhyb_rscf00006277.1.g00002.1 FANhyb_icon00009996_a.1.g00001.1 FANhyb_icon18687169_o.1.g00001.1 FANhyb_rscf00000192.1.g00022.1 FANhyb_rscf00000221.1.g00003.1 FANhyb_icon00002930_a.1.g00001.1 FANhyb_icon00003233_a.1.g00001.1 FANhyb_rscf00000021.1.g00012.1 FANhyb_icon00022095_a.1.g00001.1 FANhyb_icon19041851_s.1.g00001.1 FANhyb_icon19055701_o.1.g00001.1 FANhyb_rscf00002747.1.g00001.1 FANhyb_icon00031091_a.1.g00001.1 FANhyb_icon13637937_r.1.g00001.1 FANhyb_icon18570335_r.1.g00001.1 FANhyb_rscf00004444.1.g00001.1 FANhyb_rscf00000053.1.g00023.1 FANhyb_rscf00000267.1.g00007.1 FANhyb_icon18607267_o.1.g00001.1
FANhyb_icon19825719_s.1.g00001.1 FANhyb_icon20065153_s.1.g00001.1 FANhyb_icon00004561_a.1.g00001.1 FANhyb_icon15571360_o.1.g00001.1 FANhyb_icon00006042_a.1.g00001.1 FANhyb_icon00025182_a.1.g00001.1 FANhyb_icon00000300_a.1.g00001.1 FANhyb_icon00036752_a.1.g00001.1 FANhyb_icon00022804_a.1.g00001.1 FANhyb_icon00033739_a.1.g00001.1 FANhyb_icon20532126_s.1.g00001.1 FANhyb_icon00007352_a.1.g00001.1 FANhyb_icon18506415_s.1.g00001.1 FANhyb_rscf00001394.1.g00003.1 FANhyb_rscf00002219.1.g00001.1 FANhyb_icon00041025_a.1.g00001.1 FANhyb_icon00030326_a.1.g00001.1 FANhyb_icon18623111_o.1.g00001.1 FANhyb_icon00036474_a.1.g00001.1 FANhyb_icon14678069_r.1.g00001.1 FANhyb_icon00050818_a.1.g00001.1 FANhyb_rscf00000554.1.g00002.1 FANhyb_icon19161319_o.1.g00001.1 FANhyb_rscf00000297.1.g00004.1 FANhyb_icon20562270_s.1.g00001.1
FANhyb_rscf00001403.1.g00002.1 FANhyb_icon13438021_s.1.g00001.1 FANhyb_icon16889340_r.1.g00001.1 FANhyb_icon00051216_a.1.g00001.1 FANhyb_icon00032004_a.1.g00001.1 FANhyb_icon17177264_r.1.g00001.1 FANhyb_rscf00004022.1.g00002.1 FANhyb_rscf00001426.1.g00002.1 FANhyb_icon00005202_a.1.g00001.1 FANhyb_rscf00004144.1.g00001.1 FANhyb_rscf00000307.1.g00010.1 FANhyb_icon17259548_o.1.g00001.1 FANhyb_icon17585223_s.1.g00001.1 FANhyb_rscf00001294.1.g00001.1 FANhyb_rscf00000913.1.g00002.1 FANhyb_icon16235925_s.1.g00001.1 FANhyb_rscf00000925.1.g00004.1 FANhyb_rscf00000075.1.g00019.1 FANhyb_icon20092349_s.1.g00001.1 FANhyb_rscf00003812.1.g00001.1 FANhyb_rscf00001674.1.g00001.1 FANhyb_rscf00007073.1.g00001.1 FANhyb_rscf00000481.1.g00010.1 FANhyb_rscf00000049.1.g00005.1 FANhyb_icon00060200_a.1.g00001.1
FANhyb_icon00038391_a.1.g00001.1 FANhyb_rscf00002351.1.g00001.1 FANhyb_rscf00000764.1.g00004.1 FANhyb_rscf00003355.1.g00001.1 FANhyb_rscf00007054.1.g00001.1 FANhyb_rscf00000140.1.g00011.1 FANhyb_icon00035230_a.1.g00001.1 FANhyb_icon14066109_r.1.g00001.1 FANhyb_rscf00003668.1.g00001.1 FANhyb_icon00050788_a.1.g00001.1 FANhyb_icon00003490_a.1.g00001.1 FANhyb_icon00017110_a.1.g00001.1 FANhyb_icon18978361_s.1.g00001.1 FANhyb_rscf00001600.1.g00002.1 FANhyb_icon16272611_s.1.g00001.1 FANhyb_rscf00004204.1.g00001.1 FANhyb_icon00033373_a.1.g00001.1 FANhyb_rscf00000166.1.g00014.1 FANhyb_icon00039046_a.1.g00001.1 FANhyb_rscf00000280.1.g00003.1 FANhyb_icon16916926_r.1.g00001.1 FANhyb_rscf00000026.1.g00035.1 FANhyb_icon18046601_s.1.g00001.1 FANhyb_rscf00000044.1.g00023.1 FANhyb_icon18858477_o.1.g00001.1
FANhyb_icon18938675_s.1.g00001.1 FANhyb_rscf00000232.1.g00005.1 FANhyb_icon16389069_o.1.g00001.1 FANhyb_rscf00001314.1.g00001.1 FANhyb_rscf00000152.1.g00001.1 FANhyb_icon00014457_a.1.g00001.1 FANhyb_rscf00006677.1.g00001.1 FANhyb_icon00031986_a.1.g00001.1 FANhyb_iscf00282973_s.1.g00001.1 FANhyb_icon00016408_a.1.g00001.1 FANhyb_icon00011467_a.1.g00001.1 FANhyb_icon00028264_a.1.g00001.1 FANhyb_icon00031067_a.1.g00001.1 FANhyb_icon18658575_o.1.g00001.1 FANhyb_rscf00000075.1.g00025.1 FANhyb_rscf00000782.1.g00003.1 FANhyb_icon00048616_a.1.g00001.1 FANhyb_icon00000732_a.1.g00001.1 FANhyb_icon00033316_a.1.g00001.1 FANhyb_icon15949092_s.1.g00001.1 FANhyb_icon00025481_a.1.g00001.1 FANhyb_icon00024795_a.1.g00002.1 FANhyb_icon19930303_s.1.g00001.1 FANhyb_icon19038045_r.1.g00001.1 FANhyb_icon18669175_o.1.g00001.1
FANhyb_icon16375501_s.1.g00001.1 FANhyb_icon00000480_a.1.g00001.1 FANhyb_rscf00000517.1.g00001.1 FANhyb_rscf00000800.1.g00007.1 FANhyb_rscf00000544.1.g00004.1 FANhyb_rscf00000035.1.g00006.1 FANhyb_icon00024192_a.1.g00001.1 FANhyb_rscf00000429.1.g00004.1 FANhyb_icon00010004_a.1.g00001.1 FANhyb_icon19335653_o.1.g00001.1 FANhyb_icon00006003_a.1.g00001.1 FANhyb_icon18871105_r.1.g00001.1 FANhyb_rscf00000187.1.g00018.1 FANhyb_icon19228269_o.1.g00001.1 FANhyb_rscf00000427.1.g00003.1 FANhyb_rscf00001309.1.g00001.1 FANhyb_rscf00000150.1.g00006.1 FANhyb_icon00048294_a.1.g00001.1 FANhyb_iscf00178858_s.1.g00001.1 FANhyb_rscf00000015.1.g00028.1 FANhyb_rscf00003567.1.g00001.1 FANhyb_icon17591909_s.1.g00001.1 FANhyb_icon19530939_s.1.g00001.1 FANhyb_rscf00000536.1.g00003.1 FANhyb_icon18524093_o.1.g00001.1
FANhyb_icon00006524_a.1.g00001.1 FANhyb_icon15140005_o.1.g00001.1 FANhyb_rscf00000494.1.g00001.1 FANhyb_rscf00000230.1.g00011.1 FANhyb_icon00037709_a.1.g00001.1 FANhyb_icon00010827_a.1.g00001.1 FANhyb_icon00003594_a.1.g00001.1 FANhyb_icon18382817_o.1.g00001.1 FANhyb_rscf00000285.1.g00009.1 FANhyb_rscf00000257.1.g00002.1 FANhyb_icon00024430_a.1.g00001.1 FANhyb_icon18574299_s.1.g00001.1 FANhyb_icon17158237_s.1.g00001.1 FANhyb_rscf00000013.1.g00015.1 FANhyb_rscf00000805.1.g00004.1 FANhyb_rscf00000611.1.g00008.1 FANhyb_icon00056857_a.1.g00001.1 FANhyb_icon18180187_r.1.g00001.1 FANhyb_rscf00000017.1.g00035.1 FANhyb_icon00000274_a.1.g00001.1 FANhyb_icon00001902_a.1.g00001.1 FANhyb_icon00016144_a.1.g00001.1 FANhyb_icon16490885_o.1.g00001.1 FANhyb_icon00015093_a.1.g00001.1 FANhyb_icon00016182_a.1.g00001.1
FANhyb_rscf00000857.1.g00001.1 FANhyb_icon13620707_s.1.g00001.1 FANhyb_icon00004621_a.1.g00001.1 FANhyb_icon18328173_o.1.g00001.1 FANhyb_rscf00000782.1.g00006.1 FANhyb_icon00023244_a.1.g00001.1 FANhyb_rscf00000224.1.g00012.1 FANhyb_icon13382529_r.1.g00001.1 FANhyb_rscf00000188.1.g00002.1 FANhyb_rscf00000211.1.g00008.1 FANhyb_rscf00007177.1.g00001.1 FANhyb_icon00013041_a.1.g00001.1 FANhyb_rscf00000404.1.g00004.1 FANhyb_iscf00016347_2_s.1.g00001.1 FANhyb_rscf00000705.1.g00003.1 FANhyb_icon18394027_s.1.g00001.1 FANhyb_icon15790744_s.1.g00001.1 FANhyb_icon00029044_a.1.g00001.1 FANhyb_icon14427107_r.1.g00001.1 FANhyb_iscf00186071_1_r.1.g00001.1 FANhyb_rscf00007573.1.g00001.1 FANhyb_icon00054866_a.1.g00001.1 FANhyb_rscf00000049.1.g00013.1 FANhyb_icon00004619_a.1.g00001.1 FANhyb_rscf00002123.1.g00002.1
FANhyb_icon00000338_a.1.g00001.1 FANhyb_icon00026740_a.1.g00001.1 FANhyb_icon18558697_s.1.g00001.1 FANhyb_icon00001386_a.1.g00001.1 FANhyb_icon00025097_a.1.g00001.1 FANhyb_rscf00006778.1.g00002.1 FANhyb_icon00034401_a.1.g00001.1 FANhyb_icon00028952_a.1.g00001.1 FANhyb_icon00036034_a.1.g00001.1 FANhyb_icon00038835_a.1.g00001.1 FANhyb_icon00033957_a.1.g00001.1 FANhyb_icon18695523_r.1.g00001.1 FANhyb_rscf00001156.1.g00001.1 FANhyb_icon00065414_a.1.g00001.1 FANhyb_rscf00000094.1.g00014.1 FANhyb_icon00016142_a.1.g00001.1 FANhyb_rscf00000891.1.g00003.1 FANhyb_rscf00004757.1.g00002.1 FANhyb_rscf00002230.1.g00001.1 FANhyb_icon20162693_s.1.g00001.1 FANhyb_icon00017172_a.1.g00001.1 FANhyb_rscf00007515.1.g00001.1 FANhyb_icon00003105_a.1.g00001.1 FANhyb_icon14348227_s.1.g00001.1 FANhyb_icon19478117_s.1.g00001.1
FANhyb_rscf00002552.1.g00003.1 FANhyb_icon00050107_a.1.g00002.1 FANhyb_icon20604096_s.1.g00001.1 FANhyb_icon00048770_a.1.g00001.1 FANhyb_rscf00000772.1.g00007.1 FANhyb_icon14068767_r.1.g00001.1 FANhyb_icon00002491_a.1.g00001.1 FANhyb_icon16775075_o.1.g00001.1 FANhyb_rscf00000013.1.g00020.1 FANhyb_rscf00000035.1.g00018.1 FANhyb_icon17545313_o.1.g00001.1 FANhyb_icon00010348_a.1.g00001.1 FANhyb_icon00013480_a.1.g00001.1 FANhyb_rscf00001441.1.g00001.1 FANhyb_icon13923181_r.1.g00001.1 FANhyb_icon00018839_a.1.g00001.1 FANhyb_icon16035277_o.1.g00001.1 FANhyb_rscf00003378.1.g00001.1 FANhyb_icon00055649_a.1.g00002.1 FANhyb_icon00045577_a.1.g00001.1 FANhyb_rscf00001236.1.g00002.1 FANhyb_rscf00005208.1.g00001.1 FANhyb_icon15420459_o.1.g00001.1 FANhyb_icon16959794_o.1.g00001.1 FANhyb_icon00028240_a.1.g00001.1
FANhyb_rscf00005258.1.g00001.1 FANhyb_icon18952565_s.1.g00001.1 FANhyb_icon17104142_r.1.g00001.1 FANhyb_icon13362925_r.1.g00001.1 FANhyb_icon00027850_a.1.g00001.1 FANhyb_rscf00004509.1.g00001.1 FANhyb_icon18122189_s.1.g00001.1 FANhyb_icon18290295_o.1.g00001.1 FANhyb_rscf00004840.1.g00001.1 FANhyb_icon19434581_s.1.g00002.1 FANhyb_icon00006803_a.1.g00001.1 FANhyb_icon00059728_a.1.g00001.1 FANhyb_icon18405851_s.1.g00001.1 FANhyb_rscf00001249.1.g00002.1 FANhyb_icon00019281_a.1.g00001.1 FANhyb_icon13507373_r.1.g00001.1 FANhyb_rscf00006284.1.g00001.1 FANhyb_rscf00001174.1.g00005.1 FANhyb_rscf00000193.1.g00006.1 FANhyb_icon00004659_a.1.g00001.1 FANhyb_icon18877537_s.1.g00001.1 FANhyb_rscf00004703.1.g00001.1 FANhyb_rscf00000065.1.g00007.1 FANhyb_rscf00003807.1.g00001.1 FANhyb_icon13998447_r.1.g00001.1
FANhyb_icon00021114_a.1.g00001.1 FANhyb_rscf00002379.1.g00001.1 FANhyb_icon00024052_a.1.g00001.1 FANhyb_icon13533421_s.1.g00001.1 FANhyb_icon19837875_s.1.g00001.1 FANhyb_icon19248307_r.1.g00001.1 FANhyb_rscf00000540.1.g00005.1 FANhyb_icon19059533_s.1.g00001.1 FANhyb_rscf00007393.1.g00001.1 FANhyb_rscf00003188.1.g00001.1 FANhyb_icon00005143_a.1.g00002.1 FANhyb_icon15510550_o.1.g00001.1 FANhyb_icon00006163_a.1.g00001.1 FANhyb_icon00035326_a.1.g00001.1 FANhyb_icon17867807_o.1.g00001.1 FANhyb_icon19773383_s.1.g00001.1 FANhyb_rscf00000415.1.g00007.1 FANhyb_icon19828667_s.1.g00001.1 FANhyb_rscf00000131.1.g00005.1 FANhyb_icon00023946_a.1.g00001.1 FANhyb_rscf00000033.1.g00021.1 FANhyb_rscf00000305.1.g00003.1 FANhyb_rscf00000082.1.g00015.1 FANhyb_icon00018732_a.1.g00001.1 FANhyb_icon00007625_a.1.g00001.1
FANhyb_icon17787791_o.1.g00001.1 FANhyb_icon18064623_s.1.g00001.1 FANhyb_icon00033148_a.1.g00001.1 FANhyb_icon17001342_o.1.g00001.1 FANhyb_rscf00000256.1.g00003.1 FANhyb_rscf00000119.1.g00003.1 FANhyb_rscf00000335.1.g00012.1 FANhyb_icon00064213_a.1.g00001.1 FANhyb_rscf00000981.1.g00003.1 FANhyb_icon19416925_s.1.g00001.1 FANhyb_icon00015659_a.1.g00001.1 FANhyb_rscf00002559.1.g00001.1 FANhyb_icon14629641_s.1.g00001.1 FANhyb_icon00038607_a.1.g00001.1 FANhyb_rscf00000670.1.g00004.1 FANhyb_rscf00001337.1.g00005.1 FANhyb_icon00008079_a.1.g00001.1 FANhyb_icon14547995_s.1.g00001.1 FANhyb_icon00012102_a.1.g00001.1 FANhyb_rscf00000133.1.g00002.1 FANhyb_icon17129909_o.1.g00001.1 FANhyb_rscf00000818.1.g00003.1 FANhyb_icon00004675_a.1.g00001.1 FANhyb_rscf00000619.1.g00004.1 FANhyb_rscf00000330.1.g00004.1
FANhyb_iscf00318315_s.1.g00001.1 FANhyb_icon00002048_a.1.g00001.1 FANhyb_icon16054095_o.1.g00001.1 FANhyb_iscf00153604_r.1.g00001.1 FANhyb_icon00009070_a.1.g00001.1 FANhyb_icon00033382_a.1.g00001.1 FANhyb_rscf00000536.1.g00004.1 FANhyb_icon15410183_s.1.g00001.1 FANhyb_rscf00000831.1.g00001.1 FANhyb_icon00004397_a.1.g00001.1 FANhyb_icon15044401_s.1.g00001.1 FANhyb_rscf00000022.1.g00011.1 FANhyb_icon00063758_a.1.g00001.1 FANhyb_icon16326099_r.1.g00001.1 FANhyb_icon00015384_a.1.g00001.1 FANhyb_icon17060110_r.1.g00001.1 FANhyb_rscf00000070.1.g00003.1 FANhyb_icon14564121_s.1.g00001.1 FANhyb_icon19368941_s.1.g00001.1 FANhyb_rscf00002317.1.g00001.1 FANhyb_rscf00006997.1.g00001.1 FANhyb_icon18156979_o.1.g00001.1 FANhyb_icon00004457_a.1.g00001.1 FANhyb_icon00030814_a.1.g00001.1 FANhyb_rscf00003165.1.g00002.1
FANhyb_icon00001181_a.1.g00001.1 FANhyb_icon19236083_r.1.g00001.1 FANhyb_rscf00000091.1.g00001.1 FANhyb_icon00010108_a.1.g00001.1 FANhyb_icon00043338_a.1.g00001.1 FANhyb_icon13652149_r.1.g00001.1 FANhyb_rscf00003538.1.g00001.1 FANhyb_rscf00000070.1.g00011.1 FANhyb_rscf00000976.1.g00002.1 FANhyb_icon00027467_a.1.g00001.1 FANhyb_icon17130821_s.1.g00001.1 FANhyb_icon00060251_a.1.g00001.1 FANhyb_icon16171301_o.1.g00001.1 FANhyb_rscf00000157.1.g00010.1 FANhyb_icon00055135_a.1.g00001.1 FANhyb_rscf00006990.1.g00001.1 FANhyb_icon00014576_a.1.g00001.1 FANhyb_icon00020484_a.1.g00001.1 FANhyb_icon18000275_s.1.g00001.1 FANhyb_rscf00000031.1.g00012.1 FANhyb_rscf00000074.1.g00008.1 FANhyb_icon19903955_s.1.g00001.1 FANhyb_icon18375851_s.1.g00001.1 FANhyb_icon00048008_a.1.g00001.1 FANhyb_icon14381777_s.1.g00001.1
FANhyb_rscf00002790.1.g00001.1 FANhyb_rscf00000280.1.g00010.1 FANhyb_icon00026354_a.1.g00001.1 FANhyb_rscf00001044.1.g00001.1 FANhyb_rscf00000923.1.g00003.1 FANhyb_rscf00000814.1.g00007.1 FANhyb_rscf00001359.1.g00003.1 FANhyb_icon18386325_s.1.g00001.1 FANhyb_rscf00000806.1.g00003.1 FANhyb_icon20440521_s.1.g00001.1 FANhyb_icon00012557_a.1.g00001.1 FANhyb_rscf00000006.1.g00016.1 FANhyb_icon19772017_s.1.g00001.1 FANhyb_icon00029102_a.1.g00001.1 FANhyb_rscf00000648.1.g00001.1 FANhyb_rscf00000471.1.g00008.1 FANhyb_icon18394439_o.1.g00001.1 FANhyb_icon00038668_a.1.g00001.1 FANhyb_rscf00000029.1.g00016.1 FANhyb_icon13509851_r.1.g00001.1 FANhyb_icon00031667_a.1.g00001.1 FANhyb_icon19224691_o.1.g00001.1 FANhyb_rscf00001337.1.g00004.1 FANhyb_icon18649935_s.1.g00001.1 FANhyb_rscf00001024.1.g00003.1
FANhyb_rscf00000093.1.g00012.1 FANhyb_rscf00000843.1.g00007.1 FANhyb_icon00033217_a.1.g00001.1 FANhyb_icon00015779_a.1.g00001.1 FANhyb_icon00013571_a.1.g00001.1 FANhyb_rscf00000020.1.g00012.1 FANhyb_icon00029324_a.1.g00001.1 FANhyb_icon19187869_s.1.g00001.1 FANhyb_icon00050536_a.1.g00001.1 FANhyb_icon18308105_o.1.g00001.1 FANhyb_icon13824183_s.1.g00001.1 FANhyb_rscf00000660.1.g00007.1 FANhyb_rscf00000017.1.g00013.1 FANhyb_rscf00003836.1.g00001.1 FANhyb_icon00000155_a.1.g00001.1 FANhyb_icon00013356_a.1.g00001.1 FANhyb_icon17715767_o.1.g00001.1 FANhyb_icon15896928_o.1.g00001.1 FANhyb_icon00036906_a.1.g00001.1 FANhyb_icon13340483_r.1.g00001.1 FANhyb_icon00049312_a.1.g00001.1 FANhyb_icon13968697_s.1.g00001.1 FANhyb_icon18085341_s.1.g00001.1 FANhyb_icon00036441_a.1.g00001.1 FANhyb_icon00034919_a.1.g00001.1
FANhyb_icon20419837_s.1.g00001.1 FANhyb_icon19869073_s.1.g00001.1 FANhyb_icon00052155_a.1.g00001.1 FANhyb_rscf00000306.1.g00002.1 FANhyb_icon14760051_r.1.g00001.1 FANhyb_icon15167673_r.1.g00001.1 FANhyb_icon14753711_r.1.g00001.1 FANhyb_rscf00007306.1.g00001.1 FANhyb_icon00030429_a.1.g00001.1 FANhyb_rscf00000446.1.g00011.1 FANhyb_rscf00001028.1.g00002.1 FANhyb_icon00001122_a.1.g00001.1 FANhyb_iscf00124714_s.1.g00001.1 FANhyb_icon14326081_r.1.g00001.1 FANhyb_rscf00000075.1.g00021.1 FANhyb_icon19449949_s.1.g00001.1 FANhyb_rscf00000469.1.g00002.1 FANhyb_icon00050110_a.1.g00001.1 FANhyb_iscf00297226_s.1.g00001.1 FANhyb_icon00048874_a.1.g00001.1 FANhyb_icon00007836_a.1.g00001.1 FANhyb_icon00022146_a.1.g00001.1 FANhyb_rscf00006814.1.g00002.1 FANhyb_rscf00000399.1.g00007.1 FANhyb_icon18267765_r.1.g00001.1
FANhyb_icon00034048_a.1.g00001.1 FANhyb_rscf00000267.1.g00006.1 FANhyb_icon19539905_s.1.g00001.1 FANhyb_icon00012091_a.1.g00001.1 FANhyb_icon00050136_a.1.g00001.1 FANhyb_icon19735815_s.1.g00001.1 FANhyb_icon19731019_s.1.g00001.1 FANhyb_icon00051423_a.1.g00001.1 FANhyb_rscf00001061.1.g00005.1 FANhyb_rscf00002461.1.g00001.1 FANhyb_rscf00000614.1.g00010.1 FANhyb_rscf00001380.1.g00003.1 FANhyb_icon13899599_s.1.g00001.1 FANhyb_icon15742070_o.1.g00001.1 FANhyb_rscf00003403.1.g00002.1 FANhyb_rscf00000449.1.g00007.1 FANhyb_rscf00000058.1.g00002.1 FANhyb_icon19387825_s.1.g00001.1 FANhyb_iscf00009591_2_s.1.g00001.1 FANhyb_icon17607889_o.1.g00001.1 FANhyb_icon00026575_a.1.g00001.1 FANhyb_rscf00003940.1.g00001.1 FANhyb_icon00034735_a.1.g00001.1 FANhyb_icon00021801_a.1.g00001.1 FANhyb_rscf00003842.1.g00001.1
FANhyb_rscf00000505.1.g00003.1 FANhyb_icon00019328_a.1.g00001.1 FANhyb_icon20077927_s.1.g00001.1 FANhyb_icon16938972_o.1.g00001.1 FANhyb_icon00023471_a.1.g00001.1 FANhyb_rscf00000699.1.g00005.1 FANhyb_rscf00000291.1.g00012.1 FANhyb_icon00041777_a.1.g00001.1 FANhyb_icon00018223_a.1.g00001.1 FANhyb_icon19563513_s.1.g00001.1 FANhyb_icon00018005_a.1.g00001.1 FANhyb_rscf00000774.1.g00006.1 FANhyb_icon00012536_a.1.g00001.1 FANhyb_rscf00000678.1.g00001.1 FANhyb_rscf00004034.1.g00001.1 FANhyb_icon13582513_r.1.g00001.1 FANhyb_icon00021370_a.1.g00001.1 FANhyb_rscf00001724.1.g00001.1 FANhyb_icon00015893_a.1.g00001.1 FANhyb_rscf00000006.1.g00015.1 FANhyb_icon18311241_s.1.g00001.1 FANhyb_rscf00000469.1.g00007.1 FANhyb_icon00043834_a.1.g00001.1 FANhyb_icon17296940_s.1.g00001.1 FANhyb_rscf00005163.1.g00001.1
FANhyb_icon17409648_r.1.g00001.1 FANhyb_icon17503760_o.1.g00001.1 FANhyb_icon16011461_o.1.g00001.1 FANhyb_rscf00000425.1.g00005.1 FANhyb_rscf00000712.1.g00006.1 FANhyb_icon19143341_r.1.g00001.1 FANhyb_rscf00000248.1.g00006.1 FANhyb_icon20614966_s.1.g00001.1 FANhyb_rscf00002562.1.g00001.1 FANhyb_icon13651921_r.1.g00001.1 FANhyb_icon00014454_a.1.g00001.1 FANhyb_icon00004470_a.1.g00001.1 FANhyb_rscf00000315.1.g00009.1 FANhyb_rscf00000237.1.g00010.1 FANhyb_rscf00001381.1.g00002.1 FANhyb_rscf00000956.1.g00007.1 FANhyb_icon00011024_a.1.g00001.1 FANhyb_icon00043615_a.1.g00001.1 FANhyb_icon00003189_a.1.g00002.1 FANhyb_icon18501955_s.1.g00001.1 FANhyb_rscf00002110.1.g00001.1 FANhyb_icon00027982_a.1.g00001.1 FANhyb_icon18148241_s.1.g00001.1 FANhyb_icon00002528_a.1.g00001.1 FANhyb_icon19813091_s.1.g00001.1
FANhyb_icon17293782_o.1.g00001.1 FANhyb_icon00013737_a.1.g00001.1 FANhyb_rscf00000116.1.g00006.1 FANhyb_rscf00000182.1.g00005.1 FANhyb_rscf00000005.1.g00004.1 FANhyb_rscf00002548.1.g00001.1 FANhyb_icon00005162_a.1.g00001.1 FANhyb_icon00022623_a.1.g00001.1 FANhyb_rscf00000162.1.g00012.1 FANhyb_icon00021477_a.1.g00001.1 FANhyb_rscf00005826.1.g00001.1 FANhyb_rscf00000359.1.g00001.1 FANhyb_icon00024211_a.1.g00001.1 FANhyb_icon00000742_a.1.g00001.1 FANhyb_icon18122129_r.1.g00001.1 FANhyb_icon00050602_a.1.g00001.1 FANhyb_icon18474429_s.1.g00001.1 FANhyb_rscf00000636.1.g00006.1 FANhyb_icon18257557_s.1.g00001.1 FANhyb_icon00042900_a.1.g00001.1 FANhyb_rscf00000010.1.g00001.1 FANhyb_icon00004880_a.1.g00001.1 FANhyb_icon15342179_r.1.g00001.1 FANhyb_icon18148175_s.1.g00001.1 FANhyb_icon14864361_s.1.g00001.1
FANhyb_icon00056742_a.1.g00001.1 FANhyb_rscf00001173.1.g00005.1 FANhyb_icon00004106_a.1.g00001.1 FANhyb_rscf00002169.1.g00004.1 FANhyb_icon00050933_a.1.g00001.1 FANhyb_icon20153713_s.1.g00001.1 FANhyb_icon18377693_s.1.g00001.1 FANhyb_icon00006755_a.1.g00001.1 FANhyb_icon16270457_s.1.g00001.1 FANhyb_icon00050974_a.1.g00001.1 FANhyb_icon14591361_s.1.g00001.1 FANhyb_icon18058697_s.1.g00001.1 FANhyb_rscf00000040.1.g00025.1 FANhyb_rscf00001453.1.g00001.1 FANhyb_icon13701885_r.1.g00001.1 FANhyb_icon00040964_a.1.g00001.1 FANhyb_rscf00000007.1.g00041.1 FANhyb_rscf00001199.1.g00004.1 FANhyb_icon14970309_r.1.g00001.1 FANhyb_icon16617459_r.1.g00001.1 FANhyb_rscf00005230.1.g00002.1 FANhyb_rscf00000314.1.g00012.1 FANhyb_icon00003505_a.1.g00001.1 FANhyb_icon14251357_r.1.g00001.1 FANhyb_icon00015193_a.1.g00001.1
FANhyb_icon16934796_s.1.g00001.1 FANhyb_rscf00005210.1.g00001.1 FANhyb_icon19071539_o.1.g00001.1 FANhyb_rscf00000417.1.g00004.1 FANhyb_rscf00000178.1.g00008.1 FANhyb_rscf00000335.1.g00011.1 FANhyb_icon15545908_r.1.g00001.1 FANhyb_rscf00001180.1.g00001.1 FANhyb_icon18919927_s.1.g00001.1 FANhyb_icon13868915_o.1.g00001.1 FANhyb_rscf00003992.1.g00001.1 FANhyb_icon00032633_a.1.g00001.1 FANhyb_rscf00000061.1.g00005.1 FANhyb_icon18313049_s.1.g00001.1 FANhyb_rscf00000585.1.g00003.1 FANhyb_rscf00001527.1.g00003.1 FANhyb_rscf00001436.1.g00001.1 FANhyb_icon00035875_a.1.g00001.1 FANhyb_icon13822497_r.1.g00001.1 FANhyb_icon19041939_o.1.g00001.1 FANhyb_icon18615717_o.1.g00002.1 FANhyb_rscf00002921.1.g00001.1 FANhyb_rscf00002144.1.g00002.1 FANhyb_icon20294425_s.1.g00002.1 FANhyb_icon17766475_o.1.g00001.1
FANhyb_icon17941757_o.1.g00001.1 FANhyb_rscf00000264.1.g00001.1 FANhyb_rscf00001458.1.g00002.1 FANhyb_icon14732411_r.1.g00001.1 FANhyb_rscf00000396.1.g00005.1 FANhyb_icon00009760_a.1.g00001.1 FANhyb_icon00048081_a.1.g00001.1 FANhyb_icon00000152_a.1.g00001.1 FANhyb_rscf00001389.1.g00003.1 FANhyb_icon00063054_a.1.g00001.1 FANhyb_rscf00000536.1.g00007.1 FANhyb_icon00053931_a.1.g00001.1 FANhyb_icon17304710_r.1.g00001.1 FANhyb_icon15433199_o.1.g00001.1 FANhyb_icon00001141_a.1.g00001.1 FANhyb_icon00009699_a.1.g00001.1 FANhyb_icon00003614_a.1.g00001.1 FANhyb_icon16805369_s.1.g00001.1 FANhyb_rscf00000964.1.g00001.1 FANhyb_icon14547993_s.1.g00001.1 FANhyb_icon00036362_a.1.g00001.1 FANhyb_rscf00000606.1.g00004.1 FANhyb_icon00028069_a.1.g00001.1 FANhyb_icon16042195_o.1.g00001.1 FANhyb_icon19643859_s.1.g00001.1
FANhyb_icon19865139_s.1.g00001.1 FANhyb_rscf00000079.1.g00006.1 FANhyb_iscf00020152_r.1.g00001.1 FANhyb_icon15149025_s.1.g00001.1 FANhyb_rscf00004920.1.g00001.1 FANhyb_icon17225906_s.1.g00001.1 FANhyb_icon19578759_s.1.g00001.1 FANhyb_rscf00000088.1.g00012.1 FANhyb_icon18096007_o.1.g00001.1 FANhyb_icon00015693_a.1.g00001.1 FANhyb_rscf00000230.1.g00006.1 FANhyb_icon00042056_a.1.g00001.1 FANhyb_rscf00000968.1.g00002.1 FANhyb_icon19206001_s.1.g00001.1 FANhyb_rscf00000821.1.g00002.1 FANhyb_icon18423231_s.1.g00001.1 FANhyb_rscf00000533.1.g00008.1 FANhyb_icon00047099_a.1.g00001.1 FANhyb_rscf00000377.1.g00002.1 FANhyb_icon00013368_a.1.g00001.1 FANhyb_rscf00000014.1.g00010.1 FANhyb_rscf00003704.1.g00001.1 FANhyb_icon18495473_s.1.g00001.1 FANhyb_icon00056291_a.1.g00001.1 FANhyb_icon15879778_o.1.g00001.1
FANhyb_rscf00000355.1.g00006.1 FANhyb_icon00003136_a.1.g00001.1 FANhyb_rscf00000782.1.g00002.1 FANhyb_icon00051700_a.1.g00001.1 FANhyb_icon18028699_s.1.g00001.1 FANhyb_icon15469595_s.1.g00001.1 FANhyb_rscf00000078.1.g00018.1 FANhyb_icon00016645_a.1.g00001.1 FANhyb_icon00065555_a.1.g00002.1 FANhyb_rscf00005346.1.g00001.1 FANhyb_icon00032098_a.1.g00001.1 FANhyb_icon14488253_s.1.g00001.1 FANhyb_icon14122303_r.1.g00002.1 FANhyb_icon00005787_a.1.g00001.1 FANhyb_rscf00000234.1.g00010.1 FANhyb_icon17217522_o.1.g00001.1 FANhyb_icon00025919_a.1.g00001.1 FANhyb_icon00005012_a.1.g00001.1 FANhyb_icon00039030_a.1.g00001.1 FANhyb_icon19942655_s.1.g00001.1 FANhyb_icon00010176_a.1.g00001.1 FANhyb_icon16398609_s.1.g00001.1 FANhyb_rscf00000319.1.g00002.1 FANhyb_icon16332883_s.1.g00001.1 FANhyb_rscf00000454.1.g00003.1
FANhyb_rscf00000924.1.g00003.1 FANhyb_icon15472489_o.1.g00001.1 FANhyb_icon00009909_a.1.g00001.1 FANhyb_icon18226417_o.1.g00001.1 FANhyb_icon14230687_s.1.g00001.1 FANhyb_rscf00001020.1.g00004.1 FANhyb_rscf00000064.1.g00027.1 FANhyb_rscf00001644.1.g00002.1 FANhyb_icon00014361_a.1.g00001.1 FANhyb_rscf00001365.1.g00003.1 FANhyb_rscf00004977.1.g00001.1 FANhyb_rscf00003586.1.g00001.1 FANhyb_icon19976873_s.1.g00001.1 FANhyb_icon00004087_a.1.g00001.1 FANhyb_icon18827195_o.1.g00001.1 FANhyb_rscf00000819.1.g00006.1 FANhyb_icon00037516_a.1.g00001.1 FANhyb_rscf00002361.1.g00001.1 FANhyb_icon00007612_a.1.g00001.1 FANhyb_icon00000916_a.1.g00001.1 FANhyb_icon17422698_s.1.g00001.1 FANhyb_icon19231295_s.1.g00001.1 FANhyb_rscf00000695.1.g00006.1 FANhyb_rscf00000358.1.g00006.1 FANhyb_rscf00000039.1.g00016.1
FANhyb_icon00038614_a.1.g00001.1 FANhyb_icon00007378_a.1.g00001.1 FANhyb_icon00006994_a.1.g00001.1 FANhyb_rscf00002894.1.g00002.1 FANhyb_rscf00000687.1.g00006.1 FANhyb_icon19832931_s.1.g00001.1 FANhyb_icon16787235_r.1.g00001.1 FANhyb_icon00040618_a.1.g00001.1 FANhyb_icon20626406_s.1.g00001.1 FANhyb_rscf00000244.1.g00001.1 FANhyb_icon00016641_a.1.g00001.1 FANhyb_rscf00003299.1.g00002.1 FANhyb_icon00055697_a.1.g00001.1 FANhyb_icon20637044_s.1.g00001.1 FANhyb_icon00020595_a.1.g00001.1 FANhyb_rscf00005981.1.g00001.1 FANhyb_icon00006634_a.1.g00001.1 FANhyb_icon00006817_a.1.g00001.1 FANhyb_icon00020792_a.1.g00001.1 FANhyb_icon00061660_a.1.g00001.1 FANhyb_icon00033434_a.1.g00001.1 FANhyb_icon19971467_s.1.g00001.1 FANhyb_icon00011691_a.1.g00001.1 FANhyb_icon14838779_r.1.g00001.1 FANhyb_rscf00001048.1.g00003.1
FANhyb_iscf00334969_s.1.g00001.1 FANhyb_icon00043788_a.1.g00001.1 FANhyb_rscf00002511.1.g00001.1 FANhyb_icon00025066_a.1.g00001.1 FANhyb_icon19259913_o.1.g00001.1 FANhyb_icon20138697_s.1.g00001.1 FANhyb_icon00014954_a.1.g00001.1 FANhyb_icon16130859_s.1.g00001.1 FANhyb_rscf00001626.1.g00004.1 FANhyb_icon00020004_a.1.g00001.1 FANhyb_rscf00004601.1.g00001.1 FANhyb_rscf00000608.1.g00003.1 FANhyb_rscf00002643.1.g00003.1 FANhyb_icon19075387_o.1.g00001.1 FANhyb_rscf00000295.1.g00004.1 FANhyb_icon00010705_a.1.g00001.1 FANhyb_rscf00000866.1.g00002.1 FANhyb_icon19755693_s.1.g00001.1 FANhyb_icon17334684_o.1.g00001.1 FANhyb_rscf00006674.1.g00001.1 FANhyb_icon00009283_a.1.g00001.1 FANhyb_iscf00353257_s.1.g00001.1 FANhyb_icon00052387_a.1.g00001.1 FANhyb_rscf00001165.1.g00002.1 FANhyb_icon00023645_a.1.g00001.1
FANhyb_icon00009120_a.1.g00001.1 FANhyb_rscf00001135.1.g00002.1 FANhyb_rscf00000065.1.g00004.1 FANhyb_rscf00005676.1.g00001.1 FANhyb_icon00048213_a.1.g00001.1 FANhyb_icon20329795_s.1.g00001.1 FANhyb_icon18678503_s.1.g00001.1 FANhyb_icon18453807_s.1.g00001.1 FANhyb_icon00013723_a.1.g00001.1 FANhyb_rscf00000336.1.g00005.1 FANhyb_rscf00000122.1.g00010.1 FANhyb_icon14506579_r.1.g00001.1 FANhyb_icon00047320_a.1.g00001.1 FANhyb_icon16427577_o.1.g00001.1 FANhyb_rscf00005681.1.g00001.1 FANhyb_icon00005555_a.1.g00001.1 FANhyb_rscf00000512.1.g00011.1 FANhyb_rscf00000191.1.g00016.1 FANhyb_icon17049556_s.1.g00001.1 FANhyb_icon00016615_a.1.g00001.1 FANhyb_rscf00000420.1.g00009.1 FANhyb_rscf00000256.1.g00002.1 FANhyb_icon00031230_a.1.g00001.1 FANhyb_icon00060300_a.1.g00001.1 FANhyb_rscf00000430.1.g00001.1
FANhyb_rscf00000059.1.g00014.1 FANhyb_icon16287289_s.1.g00001.1 FANhyb_icon00052593_a.1.g00001.1 FANhyb_icon20679656_s.1.g00001.1 FANhyb_rscf00000027.1.g00019.1 FANhyb_icon00016475_a.1.g00001.1 FANhyb_icon00014427_a.1.g00001.1 FANhyb_rscf00000206.1.g00015.1 FANhyb_icon00013448_a.1.g00001.1 FANhyb_rscf00000180.1.g00003.1 FANhyb_icon15955486_r.1.g00001.1 FANhyb_icon00027912_a.1.g00001.1 FANhyb_icon00040446_a.1.g00001.1 FANhyb_icon19261395_o.1.g00001.1 FANhyb_icon00054504_a.1.g00001.1 FANhyb_rscf00001187.1.g00006.1 FANhyb_icon00034121_a.1.g00001.1 FANhyb_rscf00000936.1.g00007.1 FANhyb_icon19820913_s.1.g00001.1 FANhyb_icon19911167_s.1.g00001.1 FANhyb_iscf00008301_s.1.g00001.1 FANhyb_icon00010469_a.1.g00001.1 FANhyb_icon00019711_a.1.g00001.1 FANhyb_rscf00000545.1.g00002.1 FANhyb_icon00025119_a.1.g00001.1

Regulon: FANhyb_rscf00000303.1.g00002.1 targets
